Organism: Ophiocordyceps sinensis. Proteins placed by automatic annotation (unreviewed entries).

Sub-pathway: L-leucine from 3-methyl-2-oxobutanoate
Step 2 of 4: 3-isopropylmalate dehydratase (EC 4.2.1.33). Genes: G6O67_000417 (A0A8H4PYX1)
  (2R,3S)-3-isopropylmalate = (2S)-2-isopropylmalate [RHEA:32287]
Step 3 of 4: 3-isopropylmalate dehydrogenase (EC 1.1.1.85). Genes: G6O67_003229 (A0A8H4V828)
  (2R,3S)-3-isopropylmalate + NAD(+) = 4-methyl-2-oxopentanoate + CO2 + NADH [RHEA:32271]

Pathway: L-leucine biosynthesis (amino-acid biosynthesis) in Ophiocordyceps sinensis.
